Organism: Camptotheca acuminata
Source: CacuminataCyc enzyme list, placed on PMN pathways by enzyme name (computationally predicted pathway/genome database)

Steps:
1. H+ + L-citrulline + phosphate <=> L-ornithine + carbamoyl phosphate (EC 2.1.3.3)
   enzyme: ornithine carbamoyltransferase, encoded by CACGENE08295, CACGENE01125
2. carbamoyl phosphate + ADP <=> carbamate + ATP (EC 2.7.2)
   no enzyme is linked to this step in the database
3. carbamate + 2 H+ => CO2 + ammonium (EC 4.2.1.104; spontaneous)

Genes (2): CACGENE08295, CACGENE01125

This is the pathway L-citrulline degradation

Identifier: CITRULLINE-DEG-PWY
Pathway class: Other Amino Acid Degradation
Evidence in the reference record: computational

Summary (from the reference record of this pathway):
General background: The citrulline degradation pathway is widely distributed among prokaryotic organisms but occurs also in eukaryotic organisms, often associated with the degradation of arginine into citrulline (e.g. arginine degradation VI (arginase 2 pathway)). About the pathway: The enzymes of this pathway, as well as arginine deiminase, have also been found in Arabidopsis thaliana, and it was shown that Arabidopsis chloroplasts can metabolize arginine and citrulline all the way to CO2. However, since Arabidopsis rarely encounters exogenous citrulline, it is thought that in this organism the pathway may serve as a means for extracting nitrogen from endogenous sources [PMID 8278506]. Organisms that employ this pathway use the enzyme ornithine carbamoyltransferase to convert L-citrulline to L-ornithine and carbamoyl-phosphate. The latter is then broken into ammonia and CO2 in an ATP-forming reaction, catalyzed by the enzyme carbamate kinase. The ornithine carbamoyltransferase (OTC) has been identified from a T-DNA-tagged mutant of Arabidopsis and has been shown to be encoded by a gene that overlaps with another, unrelated gene (AUL1), one of the rare cases of gene convergence observed in Arabidopsis [PMID 10561504]. Ornithine carbamoyltransferase has also been cloned from other plant sources such as Pisum sativum [PMID 8914525] and Canavalia lineata [PMID 10987149] [PMID 11575720].
